phaeogem Aureococcus anophagefferens: pyridoxal 5'-phosphate salvage II (plants)
Organism: Aureococcus anophagefferens
9 reactions and 9 genes.

1. pyridoxal-5'-phosphate phosphohydrolase
   pyridoxal 5'-phosphate + H2O => pyridoxal + phosphate  (cytosol)
   Genes: EGB10524

2. Pyridoxine:NADP+ 4-oxidoreductase
   NADP+ + pyridoxine <=> H+ + NADPH + pyridoxal  (cytosol)
   Genes: (EGB12252) or (EGB01746 and EGB02323 and EGB11754)

3. ATP:pyridoxal 5'-phosphotransferase
   pyridoxal + ATP => pyridoxal 5'-phosphate + H+ + ADP  (cytosol)
   Genes: EGB02658

4. Pyridoxamine-5'-phosphate:oxygen oxidoreductase (deaminating)
   dioxygen + H2O + pyridoxamine 5'-phosphate => pyridoxal 5'-phosphate + ammonium + hydrogen peroxide  (cytosol)
   Genes: (EGB08402) or (EGB05122) or (EGB09620)

5. ATP:pyridoxal 5'-phosphotransferase
   ATP + pyridoxine => H+ + ADP + pyridoxine 5'-phosphate  (cytosol)
   Genes: EGB02658

6. Pyridoxine 5-phosphate:oxygen oxidoreductase (deaminating)
   dioxygen + pyridoxine 5'-phosphate => pyridoxal 5'-phosphate + hydrogen peroxide  (cytosol)
   Genes: (EGB08402) or (EGB05122) or (EGB09620)

7. pyridoxine-5'-phosphate phosphohydrolase
   pyridoxine 5'-phosphate + H2O => pyridoxine + phosphate  (cytosol)
   Genes: EGB10524

8. ATP:pyridoxal 5'-phosphotransferase
   ATP + pyridoxamine => H+ + ADP + pyridoxamine 5'-phosphate  (cytosol)
   Genes: EGB02658

9. pyridoxamine-5'-phosphate phosphohydrolase
   pyridoxamine 5'-phosphate + H2O => pyridoxamine + phosphate  (cytosol)
   Genes: EGB10524

Genes: EGB10524, EGB08402, EGB05122, EGB09620, EGB02658, EGB12252, EGB01746, EGB02323, EGB11754